Isopentenyl diphosphate biosynthesis via DXP pathway in Marihabitans asiaticum

Class: Isoprenoid biosynthesis. Proteins placed by automatic annotation (unreviewed entries).

Sub-pathway: isopentenyl diphosphate from 1-deoxy-D-xylulose 5-phosphate
Step 1 of 6: 1-deoxy-D-xylulose-5-phosphate reductoisomerase (EC 1.1.1.267). Genes: dxr (FB557_1792, A0A560W9S4)
  2-C-methyl-D-erythritol 4-phosphate + NADP(+) = 1-deoxy-D-xylulose 5-phosphate + NADPH + H(+) [RHEA:13717]
Step 2 of 6: 2-C-methyl-D-erythritol 4-phosphate cytidylyltransferase (EC 2.7.7.60). Genes: ispD (FB557_0563, A0A560WH61)
  2-C-methyl-D-erythritol 4-phosphate + CTP + H(+) = 4-CDP-2-C-methyl-D-erythritol + diphosphate [RHEA:13429]
Step 3 of 6: 4-(cytidine 5'-diphospho)-2-C-methyl-D-erythritol kinase (EC 2.7.1.148). Genes: ispE (FB557_1142, A0A560WDD6)
  4-CDP-2-C-methyl-D-erythritol + ATP = 4-CDP-2-C-methyl-D-erythritol 2-phosphate + ADP + H(+) [RHEA:18437]
Step 4 of 6: 2-C-methyl-D-erythritol 2,4-cyclodiphosphate synthase (EC 4.6.1.12). Genes: ispF (FB557_0566, A0A560WH67)
  4-CDP-2-C-methyl-D-erythritol 2-phosphate = 2-C-methyl-D-erythritol 2,4-cyclic diphosphate + CMP [RHEA:23864]
Step 5 of 6: (E)-4-hydroxy-3-methylbut-2-enyl-diphosphate synthase (flavodoxin) (EC 1.17.7.3). Genes: ispG (FB557_1794, A0A560WA64)
  (2E)-4-hydroxy-3-methylbut-2-enyl diphosphate + oxidized [flavodoxin] + H2O + 2 H(+) = 2-C-methyl-D-erythritol 2,4-cyclic diphosphate + reduced [flavodoxin] [RHEA:43604]
Step 6 of 6: 4-hydroxy-3-methylbut-2-enyl diphosphate reductase (EC 1.17.7.4). Genes: ispH (FB557_0829, A0A560WHV8)
  isopentenyl diphosphate + 2 oxidized [2Fe-2S]-[ferredoxin] + H2O = (2E)-4-hydroxy-3-methylbut-2-enyl diphosphate + 2 reduced [2Fe-2S]-[ferredoxin] + 2 H(+) [RHEA:24488]
  dimethylallyl diphosphate + 2 oxidized [2Fe-2S]-[ferredoxin] + H2O = (2E)-4-hydroxy-3-methylbut-2-enyl diphosphate + 2 reduced [2Fe-2S]-[ferredoxin] + 2 H(+) [RHEA:24825]
